Glycerolipid metabolism in unclassified Bacteroides (metagenomic species pangenome msp_1982)
Subsystem of Gut microbiome atlas model msp_1982, a genome-scale metabolic model of unclassified Bacteroides (metagenomic species pangenome msp_1982). It holds 10 reactions.
The model file names no subsystems; reactions are grouped by the subsystem or pathway that their identifiers have in BiGG, VMH, KEGG or MetaCyc, so a group may be only a fragment of its pathway.

reaction | equation | compartment | EC | gene rule | PMID
rxn00744: ATP:glycerone phosphotransferase | ATP + Glycerone -> ADP + Glycerone-phosphate | cytosol | 2.7.1.29 | - | -
rxn00763: Glycerol:NAD+ oxidoreductase | NADH + H+ + D-Glyceraldehyde -> NAD + Glycerol | cytosol | 1.1.1.1, 1.1.1.2, 1.1.1.21, 1.1.1.72 | - | -
rxn00765: Glycerol:NADP+ oxidoreductase | NADPH + H+ + D-Glyceraldehyde -> NADP + Glycerol | cytosol | 1.1.1.1, 1.1.1.2, 1.1.1.21, 1.1.1.72 | - | -
rxn05901: acyl-CoA:sn-glycerol-3-phosphate 1-O-acyltransferase | Glycerol-3-phosphate + Acyl-CoA -> CoA + 1-Acyl-sn-glycerol 3-phosphate | cytosol | 2.3.1.15 | - | -
rxn06140: 1-acylglycerol-3-phosphate O-acyltransferase | 1-Acyl-sn-glycerol 3-phosphate + Acyl-CoA -> CoA + 1,2-diacyl-sn-glycerol 3-phosphate | cytosol | 2.3.1.51 | - | -
rxn06850: Phosphatidylglycerol:membrane-derived-oligosaccharide-D-glucose | Phosphatidylglycerol + Diglucosyl-diacylglycerol <-> 1,2-Diacyl-sn-glycerol + Glycerophosphoglycoglycerolipid | cytosol | 2.7.8.20 | - | -
rxn06139: ATP:1,2-diacylglycerol 3-phosphotransferase | ATP + 1,2-Diacyl-sn-glycerol -> ADP + 1,2-diacyl-sn-glycerol 3-phosphate | cytosol | 2.7.1.107 | - | -
rxn06217: 1,2-Diacyl-sn-glycerol acylhydrolase | H2O + 1,2-Diacyl-sn-glycerol -> Carboxylic acid + H+ + Glyceride | cytosol | 3.1.1.3, 3.1.1.79 | - | -
rxn06219: UDPglucose:1,2-diacylglycerol 3-D-glucosyltransferase | UDP-glucose + 1,2-Diacyl-sn-glycerol <-> UDP + Glcbeta1->3acyl2Gro | cytosol | 2.4.1.157 | - | -
rxn11609: Digalactosyl-diacylglycerol galactohydrolase | H2O + DGDG -> Galactose + MGDG | cytosol | 3.2.1.22 | - | -